Organism: Candidate division SR1 bacterium RAAC1 SR1 1, genome GCA_000503875.1 (Other_Bacteria); 20 of 21 orthologous groups of one pathway present.

- RpsA, Ribosomal protein S1 (COG0539): P148_SR1C00001G0221 (AHB41028.1, 987 aa), P148_SR1C00001G0661 (AHB41452.1, 436 aa)
- RpsB, Ribosomal protein S2 (COG0052): P148_SR1C00001G0232 (AHB41039.1, 220 aa)
- RpsC, Ribosomal protein S3 (COG0092): P148_SR1C00001G0036 (AHB40851.1, 221 aa)
- RpsD, Ribosomal protein S4 or related protein (COG0522): P148_SR1C00001G0987 (AHB41773.1, 205 aa)
- RpsE, Ribosomal protein S5 (COG0098): P148_SR1C00001G0047 (AHB40862.1, 215 aa)
- RpsF, Ribosomal protein S6 (COG0360): P148_SR1C00001G0235 (AHB41042.1, 188 aa)
- RpsG, Ribosomal protein S7 (COG0049): P148_SR1C00001G1043 (AHB41822.1, 144 aa)
- RpsH, Ribosomal protein S8 (COG0096): P148_SR1C00001G0044 (AHB40859.1, 138 aa)
- RpsI, Ribosomal protein S9 (COG0103): P148_SR1C00001G0983 (AHB41769.1, 140 aa)
- RpsJ, Ribosomal protein S10 (COG0051): P148_SR1C00001G0029 (AHB40844.1, 115 aa)
- RpsK, Ribosomal protein S11 (COG0100): P148_SR1C00001G0988 (AHB41774.1, 131 aa)
- RpsL, Ribosomal protein S12 (COG0048): P148_SR1C00001G1042 (AHB41821.1, 141 aa)
- RpsM, Ribosomal protein S13 (COG0099): P148_SR1C00001G0989 (AHB41775.1, 120 aa)
- RpsN, Ribosomal protein S14 (COG0199): P148_SR1C00001G0043 (AHB40858.1, 71 aa)
- RpsO, Ribosomal protein S15P/S13E (COG0184): P148_SR1C00001G0662 (AHB41453.1, 83 aa)
- RpsP, Ribosomal protein S16 (COG0228): P148_SR1C00001G0179 (AHB40986.1, 98 aa)
- RpsQ, Ribosomal protein S17 (COG0186): P148_SR1C00001G0039 (AHB40854.1, 84 aa)
- RpsR, Ribosomal protein S18 (COG0238): P148_SR1C00001G0235 (AHB41042.1, 188 aa)
- RpsS, Ribosomal protein S19 (COG0185): P148_SR1C00001G0034 (AHB40849.1, 85 aa)
- RpsT, Ribosomal protein S20 (COG0268): P148_SR1C00001G0334 (AHB41135.1, 89 aa)
Not found in this genome: RpsU (COG0828)

Pathway or system: Ribosome 30S subunit.
